Organism: Anhinga rufa. Proteins placed by automatic annotation (unreviewed entries).

Member: adrenodoxin-NADP(+) reductase (EC 1.18.1.6). Genes: Fdxr (ANHRUF_R04335, A0A7L3GND8)
  2 reduced [adrenodoxin] + NADP(+) + H(+) = 2 oxidized [adrenodoxin] + NADPH [RHEA:42312]
Member: glucosylceramidase (EC 3.2.1.45); galactosylceramidase (EC 3.2.1.46). Genes: Gba_4 (ANHRUF_R08491, A0A7L3GL61)
  a beta-D-glucosyl-(1<->1')-N-acylsphing-4-enine + cholesterol = cholesteryl 3-beta-D-glucoside + an N-acylsphing-4-enine [RHEA:58264]
  a beta-D-galactosyl-(1<->1')-N-acylsphing-4-enine + cholesterol = cholesteryl 3-beta-D-galactoside + an N-acylsphing-4-enine [RHEA:70235]
  beta-D-glucosyl-N-(9Z-octadecenoyl)-sphing-4E-enine + cholesterol = N-(9Z-octadecenoyl)-sphing-4-enine + cholesteryl 3-beta-D-glucoside [RHEA:58324]
  1-(beta-D-galactosyl)-N-dodecanoylsphing-4-enine + cholesterol = cholesteryl 3-beta-D-galactoside + N-dodecanoylsphing-4-enine [RHEA:70255]
  cholesteryl 3-beta-D-glucoside + H2O = cholesterol + D-glucose [RHEA:11956]
  a beta-D-glucosyl-(1<->1')-N-acylsphing-4-enine + H2O = an N-acylsphing-4-enine + D-glucose [RHEA:13269]
  a beta-D-galactosyl-(1<->1')-N-acylsphing-4-enine + H2O = D-galactose + an N-acylsphing-4-enine [RHEA:14297]
  beta-D-xylosyl-(1<->1')-N-(9Z-octadecenoyl)-sphing-4-enine + cholesterol = cholesteryl 3-beta-D-xyloside + N-(9Z-octadecenoyl)-sphing-4-enine [RHEA:70251]
  beta-D-glucosyl-N-dodecanoylsphing-4-enine + cholesterol = N-dodecanoylsphing-4-enine + cholesteryl 3-beta-D-glucoside [RHEA:70307]
  beta-D-glucosyl-(1<->1)-N-octadecanoylsphing-4-enine + cholesterol = cholesteryl 3-beta-D-glucoside + N-octadecanoylsphing-4-enine [RHEA:70311]
  a beta-D-xylosyl-(1<->1')-N-acylsphing-4-enine + cholesterol = cholesteryl 3-beta-D-xyloside + an N-acylsphing-4-enine [RHEA:70239]
  beta-D-glucosyl-N-octanoylsphing-4E-enine + cholesterol = N-octanoylsphing-4-enine + cholesteryl 3-beta-D-glucoside [RHEA:70303]
  beta-D-glucosyl-(1<->1')-N-(15Z-tetracosenoyl)-sphing-4-enine + cholesterol = N-(15Z-tetracosenoyl)-sphing-4-enine + cholesteryl 3-beta-D-glucoside [RHEA:70315]
Member: galactosylceramidase (EC 3.2.1.46); glucosylceramidase (EC 3.2.1.45). Genes: Gba_1 (ANHRUF_R09492, A0A7L3G670)
  beta-D-glucosyl-N-(9Z-octadecenoyl)-sphing-4E-enine + cholesterol = N-(9Z-octadecenoyl)-sphing-4-enine + cholesteryl 3-beta-D-glucoside [RHEA:58324]
  cholesteryl 3-beta-D-glucoside + H2O = cholesterol + D-glucose [RHEA:11956]
  a beta-D-galactosyl-(1<->1')-N-acylsphing-4-enine + H2O = D-galactose + an N-acylsphing-4-enine [RHEA:14297]
  a beta-D-glucosyl-(1<->1')-N-acylsphing-4-enine + cholesterol = cholesteryl 3-beta-D-glucoside + an N-acylsphing-4-enine [RHEA:58264]
  a beta-D-glucosyl-(1<->1')-N-acylsphing-4-enine + H2O = an N-acylsphing-4-enine + D-glucose [RHEA:13269]
  a beta-D-galactosyl-(1<->1')-N-acylsphing-4-enine + cholesterol = cholesteryl 3-beta-D-galactoside + an N-acylsphing-4-enine [RHEA:70235]
  1-(beta-D-galactosyl)-N-dodecanoylsphing-4-enine + cholesterol = cholesteryl 3-beta-D-galactoside + N-dodecanoylsphing-4-enine [RHEA:70255]
  beta-D-glucosyl-N-dodecanoylsphing-4-enine + cholesterol = N-dodecanoylsphing-4-enine + cholesteryl 3-beta-D-glucoside [RHEA:70307]
  a beta-D-xylosyl-(1<->1')-N-acylsphing-4-enine + cholesterol = cholesteryl 3-beta-D-xyloside + an N-acylsphing-4-enine [RHEA:70239]
  beta-D-glucosyl-N-octanoylsphing-4E-enine + cholesterol = N-octanoylsphing-4-enine + cholesteryl 3-beta-D-glucoside [RHEA:70303]
  beta-D-glucosyl-(1<->1')-N-(15Z-tetracosenoyl)-sphing-4-enine + cholesterol = N-(15Z-tetracosenoyl)-sphing-4-enine + cholesteryl 3-beta-D-glucoside [RHEA:70315]
  beta-D-xylosyl-(1<->1')-N-(9Z-octadecenoyl)-sphing-4-enine + cholesterol = cholesteryl 3-beta-D-xyloside + N-(9Z-octadecenoyl)-sphing-4-enine [RHEA:70251]
  beta-D-glucosyl-(1<->1)-N-octadecanoylsphing-4-enine + cholesterol = cholesteryl 3-beta-D-glucoside + N-octadecanoylsphing-4-enine [RHEA:70311]
Member: galactosylceramidase (EC 3.2.1.46); glucosylceramidase (EC 3.2.1.45). Genes: Gba_2 (ANHRUF_R08489, A0A7L3GIV5)
  beta-D-glucosyl-N-(9Z-octadecenoyl)-sphing-4E-enine + cholesterol = N-(9Z-octadecenoyl)-sphing-4-enine + cholesteryl 3-beta-D-glucoside [RHEA:58324]
  cholesteryl 3-beta-D-glucoside + H2O = cholesterol + D-glucose [RHEA:11956]
  a beta-D-galactosyl-(1<->1')-N-acylsphing-4-enine + H2O = D-galactose + an N-acylsphing-4-enine [RHEA:14297]
  a beta-D-glucosyl-(1<->1')-N-acylsphing-4-enine + cholesterol = cholesteryl 3-beta-D-glucoside + an N-acylsphing-4-enine [RHEA:58264]
  1-(beta-D-galactosyl)-N-dodecanoylsphing-4-enine + cholesterol = cholesteryl 3-beta-D-galactoside + N-dodecanoylsphing-4-enine [RHEA:70255]
  a beta-D-glucosyl-(1<->1')-N-acylsphing-4-enine + H2O = an N-acylsphing-4-enine + D-glucose [RHEA:13269]
  a beta-D-galactosyl-(1<->1')-N-acylsphing-4-enine + cholesterol = cholesteryl 3-beta-D-galactoside + an N-acylsphing-4-enine [RHEA:70235]
  beta-D-glucosyl-N-octanoylsphing-4E-enine + cholesterol = N-octanoylsphing-4-enine + cholesteryl 3-beta-D-glucoside [RHEA:70303]
  beta-D-glucosyl-(1<->1')-N-(15Z-tetracosenoyl)-sphing-4-enine + cholesterol = N-(15Z-tetracosenoyl)-sphing-4-enine + cholesteryl 3-beta-D-glucoside [RHEA:70315]
  a beta-D-xylosyl-(1<->1')-N-acylsphing-4-enine + cholesterol = cholesteryl 3-beta-D-xyloside + an N-acylsphing-4-enine [RHEA:70239]
  beta-D-xylosyl-(1<->1')-N-(9Z-octadecenoyl)-sphing-4-enine + cholesterol = cholesteryl 3-beta-D-xyloside + N-(9Z-octadecenoyl)-sphing-4-enine [RHEA:70251]
  beta-D-glucosyl-N-dodecanoylsphing-4-enine + cholesterol = N-dodecanoylsphing-4-enine + cholesteryl 3-beta-D-glucoside [RHEA:70307]
  beta-D-glucosyl-(1<->1)-N-octadecanoylsphing-4-enine + cholesterol = cholesteryl 3-beta-D-glucoside + N-octadecanoylsphing-4-enine [RHEA:70311]
Member: galactosylceramidase (EC 3.2.1.46); glucosylceramidase (EC 3.2.1.45). Genes: Gba_3 (ANHRUF_R08490, A0A7L3GIL0)
  1-(beta-D-galactosyl)-N-dodecanoylsphing-4-enine + cholesterol = cholesteryl 3-beta-D-galactoside + N-dodecanoylsphing-4-enine [RHEA:70255]
  a beta-D-galactosyl-(1<->1')-N-acylsphing-4-enine + H2O = D-galactose + an N-acylsphing-4-enine [RHEA:14297]
  a beta-D-glucosyl-(1<->1')-N-acylsphing-4-enine + H2O = an N-acylsphing-4-enine + D-glucose [RHEA:13269]
  cholesteryl 3-beta-D-glucoside + H2O = cholesterol + D-glucose [RHEA:11956]
  a beta-D-galactosyl-(1<->1')-N-acylsphing-4-enine + cholesterol = cholesteryl 3-beta-D-galactoside + an N-acylsphing-4-enine [RHEA:70235]
  beta-D-glucosyl-N-(9Z-octadecenoyl)-sphing-4E-enine + cholesterol = N-(9Z-octadecenoyl)-sphing-4-enine + cholesteryl 3-beta-D-glucoside [RHEA:58324]
  a beta-D-glucosyl-(1<->1')-N-acylsphing-4-enine + cholesterol = cholesteryl 3-beta-D-glucoside + an N-acylsphing-4-enine [RHEA:58264]
  a beta-D-xylosyl-(1<->1')-N-acylsphing-4-enine + cholesterol = cholesteryl 3-beta-D-xyloside + an N-acylsphing-4-enine [RHEA:70239]
  beta-D-glucosyl-N-octanoylsphing-4E-enine + cholesterol = N-octanoylsphing-4-enine + cholesteryl 3-beta-D-glucoside [RHEA:70303]
  beta-D-glucosyl-(1<->1')-N-(15Z-tetracosenoyl)-sphing-4-enine + cholesterol = N-(15Z-tetracosenoyl)-sphing-4-enine + cholesteryl 3-beta-D-glucoside [RHEA:70315]
  beta-D-xylosyl-(1<->1')-N-(9Z-octadecenoyl)-sphing-4-enine + cholesterol = cholesteryl 3-beta-D-xyloside + N-(9Z-octadecenoyl)-sphing-4-enine [RHEA:70251]
  beta-D-glucosyl-N-dodecanoylsphing-4-enine + cholesterol = N-dodecanoylsphing-4-enine + cholesteryl 3-beta-D-glucoside [RHEA:70307]
  beta-D-glucosyl-(1<->1)-N-octadecanoylsphing-4-enine + cholesterol = cholesteryl 3-beta-D-glucoside + N-octadecanoylsphing-4-enine [RHEA:70311]
Member: glucosylceramidase (EC 3.2.1.45); galactosylceramidase (EC 3.2.1.46). Genes: Gba_0 (ANHRUF_R09491, A0A7L3G5E6)
  1-(beta-D-galactosyl)-N-dodecanoylsphing-4-enine + cholesterol = cholesteryl 3-beta-D-galactoside + N-dodecanoylsphing-4-enine [RHEA:70255]
  a beta-D-galactosyl-(1<->1')-N-acylsphing-4-enine + cholesterol = cholesteryl 3-beta-D-galactoside + an N-acylsphing-4-enine [RHEA:70235]
  a beta-D-glucosyl-(1<->1')-N-acylsphing-4-enine + H2O = an N-acylsphing-4-enine + D-glucose [RHEA:13269]
  beta-D-glucosyl-N-(9Z-octadecenoyl)-sphing-4E-enine + cholesterol = N-(9Z-octadecenoyl)-sphing-4-enine + cholesteryl 3-beta-D-glucoside [RHEA:58324]
  a beta-D-glucosyl-(1<->1')-N-acylsphing-4-enine + cholesterol = cholesteryl 3-beta-D-glucoside + an N-acylsphing-4-enine [RHEA:58264]
  a beta-D-galactosyl-(1<->1')-N-acylsphing-4-enine + H2O = D-galactose + an N-acylsphing-4-enine [RHEA:14297]
  cholesteryl 3-beta-D-glucoside + H2O = cholesterol + D-glucose [RHEA:11956]
  beta-D-xylosyl-(1<->1')-N-(9Z-octadecenoyl)-sphing-4-enine + cholesterol = cholesteryl 3-beta-D-xyloside + N-(9Z-octadecenoyl)-sphing-4-enine [RHEA:70251]
  beta-D-glucosyl-(1<->1)-N-octadecanoylsphing-4-enine + cholesterol = cholesteryl 3-beta-D-glucoside + N-octadecanoylsphing-4-enine [RHEA:70311]
  a beta-D-xylosyl-(1<->1')-N-acylsphing-4-enine + cholesterol = cholesteryl 3-beta-D-xyloside + an N-acylsphing-4-enine [RHEA:70239]
  beta-D-glucosyl-N-octanoylsphing-4E-enine + cholesterol = N-octanoylsphing-4-enine + cholesteryl 3-beta-D-glucoside [RHEA:70303]
  beta-D-glucosyl-(1<->1')-N-(15Z-tetracosenoyl)-sphing-4-enine + cholesterol = N-(15Z-tetracosenoyl)-sphing-4-enine + cholesteryl 3-beta-D-glucoside [RHEA:70315]
  beta-D-glucosyl-N-dodecanoylsphing-4-enine + cholesterol = N-dodecanoylsphing-4-enine + cholesteryl 3-beta-D-glucoside [RHEA:70307]
Other members. Genes: Star_0 (ANHRUF_R00319, A0A7L3GA86), Star_1 (ANHRUF_R09543, A0A7L3GDQ8)

Pathway: cholesterol metabolism (steroid metabolism) in Anhinga rufa.
